Organism: Candidatus Viadribacter manganicus. Proteins placed by automatic annotation (unreviewed entries).

Member: 3-hydroxyisobutyrate dehydrogenase (EC 1.1.1.31). Genes: ATE48_06555 (A0A1B1AGA9)
  3-hydroxy-2-methylpropanoate + NAD(+) = 2-methyl-3-oxopropanoate + NADH + H(+) [RHEA:17681]

Pathway: L-valine degradation (amino-acid degradation) in Candidatus Viadribacter manganicus.
